MapMan bin: Cell cycle organisation
Species: Magnolia biondii
Database: MapMan bin assignment (PLAZA 5.0)
Identifier: 13
Child terms with annotated genes: Cell cycle organisation > cell cycle control (77); Cell cycle organisation > DNA replication (89); Cell cycle organisation > mitosis and meiosis (161); Cell cycle organisation > cytokinesis (79); Cell cycle organisation > organellar DNA replication (21); Cell cycle organisation > organelle division (30); Cell cycle organisation > germline development (20)

Cell cycle organisation > cell cycle control (77):
MBI01_g17600_MAGBIO, MBI01_g18223_MAGBIO, MBI01_g22965_MAGBIO, MBI01_g30744_MAGBIO, MBI01_g39016_MAGBIO, MBI02_g05660_MAGBIO, MBI02_g17335_MAGBIO, MBI02_g18285_MAGBIO, MBI02_g18406_MAGBIO, MBI02_g25181_MAGBIO, MBI02_g32745_MAGBIO, MBI02_g35767_MAGBIO, MBI04_g04852_MAGBIO, MBI04_g10462_MAGBIO, MBI04_g13846_MAGBIO, MBI04_g19179_MAGBIO, MBI04_g30224_MAGBIO, MBI04_g35051_MAGBIO, MBI04_g36072_MAGBIO, MBI05_g06553_MAGBIO, MBI05_g12022_MAGBIO, MBI05_g13423_MAGBIO, MBI05_g15347_MAGBIO, MBI05_g19346_MAGBIO, MBI05_g29695_MAGBIO,
MBI05_g30241_MAGBIO, MBI06_g01069_MAGBIO, MBI06_g24646_MAGBIO, MBI06_g30998_MAGBIO, MBI06_g42717_MAGBIO, MBI07_g18992_MAGBIO, MBI07_g27657_MAGBIO, MBI08_g09139_MAGBIO, MBI08_g12714_MAGBIO, MBI10_g00742_MAGBIO, MBI10_g00757_MAGBIO, MBI10_g19229_MAGBIO, MBI11_g02060_MAGBIO, MBI11_g02479_MAGBIO, MBI11_g07996_MAGBIO, MBI11_g22741_MAGBIO, MBI11_g44590_MAGBIO, MBI12_g37716_MAGBIO, MBI13_g04191_MAGBIO, MBI13_g05973_MAGBIO, MBI13_g07376_MAGBIO, MBI14_g04662_MAGBIO, MBI14_g08018_MAGBIO, MBI14_g09153_MAGBIO, MBI14_g11680_MAGBIO,
MBI14_g36920_MAGBIO, MBI14_g47392_MAGBIO, MBI15_g05588_MAGBIO, MBI15_g22001_MAGBIO, MBI15_g41340_MAGBIO, MBI16_g09340_MAGBIO, MBI16_g13165_MAGBIO, MBI16_g18968_MAGBIO, MBI16_g23764_MAGBIO, MBI16_g23767_MAGBIO, MBI16_g23839_MAGBIO, MBI17_g05013_MAGBIO, MBI17_g05014_MAGBIO, MBI17_g09113_MAGBIO, MBI17_g13559_MAGBIO, MBI17_g16530_MAGBIO, MBI17_g18934_MAGBIO, MBI17_g30294_MAGBIO, MBI17_g34763_MAGBIO, MBI18_g03850_MAGBIO, MBI18_g36111_MAGBIO, MBI18_g36549_MAGBIO, MBI18_g38867_MAGBIO, MBI19_g04331_MAGBIO, MBI19_g05225_MAGBIO,
MBI19_g18420_MAGBIO, MBI19_g18848_MAGBIO

Cell cycle organisation > DNA replication (89):
MBI06_g45440_MAGBIO, MBI04_g30790_MAGBIO, MBI19_g34091_MAGBIO, MBI10_g21116_MAGBIO, MBI17_g07969_MAGBIO, MBI02_g17334_MAGBIO, MBI19_g37793_MAGBIO, MBI15_g35105_MAGBIO, MBI01_g18890_MAGBIO, MBI10_g06043_MAGBIO, MBI18_g31678_MAGBIO, MBI18_g36125_MAGBIO, MBI02_g24793_MAGBIO, MBI07_g11051_MAGBIO, MBI05_g01300_MAGBIO, MBI05_g28378_MAGBIO, MBI02_g14195_MAGBIO, MBI11_g23193_MAGBIO, MBI08_g14630_MAGBIO, MBI18_g39090_MAGBIO, MBI16_g27588_MAGBIO, MBI10_g44256_MAGBIO, MBI06_g33105_MAGBIO, MBI14_g35405_MAGBIO, MBI16_g24842_MAGBIO,
MBI19_g11822_MAGBIO, MBI18_g33078_MAGBIO, MBI12_g43906_MAGBIO, MBI13_g45115_MAGBIO, MBI13_g11364_MAGBIO, MBI14_g28308_MAGBIO, MBI10_g35396_MAGBIO, MBI06_g26561_MAGBIO, MBI06_g29491_MAGBIO, MBI16_g45579_MAGBIO, MBI16_g09247_MAGBIO, MBI15_g31118_MAGBIO, MBI14_g02860_MAGBIO, MBI09_g11913_MAGBIO, MBI06_g29494_MAGBIO, MBI18_g25083_MAGBIO, MBI19_g11847_MAGBIO, MBI18_g03859_MAGBIO, MBI09_g01021_MAGBIO, MBI18_g25945_MAGBIO, MBI10_g08558_MAGBIO, MBI18_g03518_MAGBIO, MBI07_g27257_MAGBIO, MBI06_g12554_MAGBIO, MBI04_g28752_MAGBIO,
MBI03_g07304_MAGBIO, MBI14_g17381_MAGBIO, MBI01_g15753_MAGBIO, MBI03_g39989_MAGBIO, MBI05_g36637_MAGBIO, MBI14_g12119_MAGBIO, MBI15_g16863_MAGBIO, MBI01_g21128_MAGBIO, MBI06_g04545_MAGBIO, MBI18_g30536_MAGBIO, MBI15_g14875_MAGBIO, MBI04_g09599_MAGBIO, MBI02_g23141_MAGBIO, MBI02_g32602_MAGBIO, MBI13_g16082_MAGBIO, MBI05_g35443_MAGBIO, MBI19_g26812_MAGBIO, MBI05_g05306_MAGBIO, MBI10_g47167_MAGBIO, MBI16_g27567_MAGBIO, MBI04_g47116_MAGBIO, MBI14_g00419_MAGBIO, MBI18_g28452_MAGBIO, MBI10_g06749_MAGBIO, MBI18_g09594_MAGBIO,
MBI18_g09770_MAGBIO, MBI02_g21208_MAGBIO, MBI09_g40619_MAGBIO, MBI14_g27757_MAGBIO, MBI19_g34822_MAGBIO, MBI14_g43289_MAGBIO, MBI17_g08336_MAGBIO, MBI01_g02157_MAGBIO, MBI16_g31783_MAGBIO, MBI16_g41930_MAGBIO, MBI08_g04930_MAGBIO, MBI10_g14780_MAGBIO, MBI11_g16036_MAGBIO, MBI14_g32930_MAGBIO

Cell cycle organisation > mitosis and meiosis (161):
MBI06_g27513_MAGBIO, MBI06_g20299_MAGBIO, MBI19_g04828_MAGBIO, MBI16_g15384_MAGBIO, MBI03_g13049_MAGBIO, MBI15_g40304_MAGBIO, MBI04_g46123_MAGBIO, MBI15_g05590_MAGBIO, MBI10_g16789_MAGBIO, MBI01_g35891_MAGBIO, MBI10_g27417_MAGBIO, MBI16_g22909_MAGBIO, MBI02_g23461_MAGBIO, MBI03_g33621_MAGBIO, MBI07_g27365_MAGBIO, MBI17_g39341_MAGBIO, MBI13_g04767_MAGBIO, MBI16_g31783_MAGBIO, MBI04_g19382_MAGBIO, MBI05_g39343_MAGBIO, MBI02_g11457_MAGBIO, MBI09_g12165_MAGBIO, MBI15_g03895_MAGBIO, MBI16_g23844_MAGBIO, MBI19_g16657_MAGBIO,
MBI06_g32743_MAGBIO, MBI10_g16832_MAGBIO, MBI08_g40283_MAGBIO, MBI12_g37713_MAGBIO, MBI19_g27957_MAGBIO, MBI02_g14193_MAGBIO, MBI06_g29680_MAGBIO, MBI04_g09523_MAGBIO, MBI15_g07758_MAGBIO, MBI18_g26501_MAGBIO, MBI08_g24353_MAGBIO, MBI07_g27366_MAGBIO, MBI19_g13594_MAGBIO, MBI10_g00733_MAGBIO, MBI14_g10145_MAGBIO, MBI11_g43875_MAGBIO, MBI16_g23858_MAGBIO, MBI19_g43231_MAGBIO, MBI04_g28359_MAGBIO, MBI01_g12685_MAGBIO, MBI18_g21247_MAGBIO, MBI04_g04805_MAGBIO, MBI17_g46833_MAGBIO, MBI07_g16928_MAGBIO, MBI19_g07393_MAGBIO,
MBI10_g19242_MAGBIO, MBI15_g19746_MAGBIO, MBI15_g19421_MAGBIO, MBI11_g07399_MAGBIO, MBI13_g20252_MAGBIO, MBI11_g15185_MAGBIO, MBI02_g17151_MAGBIO, MBI07_g01996_MAGBIO, MBI18_g42710_MAGBIO, MBI18_g09594_MAGBIO, MBI08_g39158_MAGBIO, MBI18_g25094_MAGBIO, MBI18_g40590_MAGBIO, MBI09_g08426_MAGBIO, MBI05_g18177_MAGBIO, MBI08_g40822_MAGBIO, MBI01_g36437_MAGBIO, MBI06_g01059_MAGBIO, MBI05_g36413_MAGBIO, MBI01_g40597_MAGBIO, MBI02_g32401_MAGBIO, MBI05_g41336_MAGBIO, MBI06_g46773_MAGBIO, MBI17_g46332_MAGBIO, MBI04_g43653_MAGBIO,
MBI03_g28297_MAGBIO, MBI18_g16980_MAGBIO, MBI17_g41096_MAGBIO, MBI16_g07042_MAGBIO, MBI02_g25364_MAGBIO, MBI05_g14901_MAGBIO, MBI12_g20322_MAGBIO, MBI03_g13822_MAGBIO, MBI16_g31592_MAGBIO, MBI10_g15972_MAGBIO, MBI19_g11759_MAGBIO, MBI13_g01621_MAGBIO, MBI18_g02834_MAGBIO, MBI06_g27427_MAGBIO, MBI16_g22433_MAGBIO, MBI18_g25058_MAGBIO, MBI06_g16065_MAGBIO, MBI07_g01730_MAGBIO, MBI09_g27609_MAGBIO, MBI17_g16533_MAGBIO, MBI01_g06560_MAGBIO, MBI17_g33308_MAGBIO, MBI17_g08328_MAGBIO, MBI11_g12232_MAGBIO, MBI17_g38773_MAGBIO,
MBI16_g10337_MAGBIO, MBI19_g11847_MAGBIO, MBI04_g18018_MAGBIO, MBI17_g24522_MAGBIO, MBI18_g45368_MAGBIO, MBI05_g07506_MAGBIO, MBI07_g34625_MAGBIO, MBI02_g42708_MAGBIO, MBI07_g47060_MAGBIO, MBI18_g37404_MAGBIO, MBI18_g34208_MAGBIO, MBI14_g17365_MAGBIO, MBI17_g42496_MAGBIO, MBI03_g10782_MAGBIO, MBI01_g40850_MAGBIO, MBI18_g01974_MAGBIO, MBI13_g39327_MAGBIO, MBI01_g15754_MAGBIO, MBI07_g41901_MAGBIO, MBI14_g17381_MAGBIO, MBI11_g21320_MAGBIO, MBI18_g13604_MAGBIO, MBI02_g15149_MAGBIO, MBI09_g12164_MAGBIO, MBI14_g10147_MAGBIO,
MBI19_g01944_MAGBIO, MBI10_g23576_MAGBIO, MBI01_g10032_MAGBIO, MBI08_g12687_MAGBIO, MBI12_g11810_MAGBIO, MBI16_g27088_MAGBIO, MBI06_g22317_MAGBIO, MBI03_g05191_MAGBIO, MBI03_g10315_MAGBIO, MBI19_g17526_MAGBIO, MBI06_g08516_MAGBIO, MBI19_g22067_MAGBIO, MBI04_g22192_MAGBIO, MBI04_g34104_MAGBIO, MBI13_g04214_MAGBIO, MBI04_g14263_MAGBIO, MBI01_g41482_MAGBIO, MBI08_g38609_MAGBIO, MBI15_g03489_MAGBIO, MBI01_g33693_MAGBIO, MBI14_g09472_MAGBIO, MBI02_g12270_MAGBIO, MBI06_g15765_MAGBIO, MBI09_g35942_MAGBIO, MBI04_g31212_MAGBIO,
MBI04_g30489_MAGBIO, MBI16_g41806_MAGBIO, MBI18_g44363_MAGBIO, MBI04_g47396_MAGBIO, MBI19_g10187_MAGBIO, MBI18_g03842_MAGBIO, MBI19_g03793_MAGBIO, MBI17_g34336_MAGBIO, MBI19_g25352_MAGBIO, MBI11_g02883_MAGBIO, MBI17_g03751_MAGBIO

Cell cycle organisation > cytokinesis (79):
MBI19_g04166_MAGBIO, MBI14_g22129_MAGBIO, MBI10_g30424_MAGBIO, MBI09_g25157_MAGBIO, MBI07_g11739_MAGBIO, MBI16_g23307_MAGBIO, MBI18_g13203_MAGBIO, MBI11_g12664_MAGBIO, MBI02_g23405_MAGBIO, MBI04_g06222_MAGBIO, MBI18_g32048_MAGBIO, MBI19_g21024_MAGBIO, MBI07_g31086_MAGBIO, MBI07_g16682_MAGBIO, MBI19_g05601_MAGBIO, MBI01_g09939_MAGBIO, MBI10_g40701_MAGBIO, MBI19_g13319_MAGBIO, MBI04_g44681_MAGBIO, MBI06_g08481_MAGBIO, MBI01_g32680_MAGBIO, MBI16_g34671_MAGBIO, MBI18_g32050_MAGBIO, MBI04_g09735_MAGBIO, MBI16_g23305_MAGBIO,
MBI12_g34483_MAGBIO, MBI14_g13371_MAGBIO, MBI07_g39846_MAGBIO, MBI02_g14488_MAGBIO, MBI16_g42264_MAGBIO, MBI06_g05725_MAGBIO, MBI18_g01976_MAGBIO, MBI02_g08988_MAGBIO, MBI01_g09940_MAGBIO, MBI17_g08329_MAGBIO, MBI04_g35269_MAGBIO, MBI19_g42258_MAGBIO, MBI19_g16739_MAGBIO, MBI15_g05587_MAGBIO, MBI02_g29712_MAGBIO, MBI16_g06013_MAGBIO, MBI05_g23634_MAGBIO, MBI18_g25922_MAGBIO, MBI19_g36232_MAGBIO, MBI12_g34013_MAGBIO, MBI10_g16806_MAGBIO, MBI16_g19904_MAGBIO, MBI07_g29743_MAGBIO, MBI04_g46549_MAGBIO, MBI18_g28070_MAGBIO,
MBI05_g12575_MAGBIO, MBI05_g35467_MAGBIO, MBI18_g37407_MAGBIO, MBI17_g05012_MAGBIO, MBI06_g33544_MAGBIO, MBI02_g38363_MAGBIO, MBI07_g00287_MAGBIO, MBI18_g14087_MAGBIO, MBI16_g44833_MAGBIO, MBI04_g06629_MAGBIO, MBI05_g35605_MAGBIO, MBI05_g09168_MAGBIO, MBI16_g42429_MAGBIO, MBI14_g32933_MAGBIO, MBI18_g32051_MAGBIO, MBI05_g33758_MAGBIO, MBI04_g08845_MAGBIO, MBI14_g36207_MAGBIO, MBI03_g16540_MAGBIO, MBI04_g07006_MAGBIO, MBI11_g00102_MAGBIO, MBI15_g20137_MAGBIO, MBI18_g03888_MAGBIO, MBI06_g17212_MAGBIO, MBI18_g14091_MAGBIO,
MBI19_g33447_MAGBIO, MBI16_g19910_MAGBIO, MBI10_g33984_MAGBIO, MBI19_g27934_MAGBIO

Cell cycle organisation > organellar DNA replication (21):
MBI02_g28334_MAGBIO, MBI02_g32311_MAGBIO, MBI02_g35318_MAGBIO, MBI03_g40814_MAGBIO, MBI03_g40815_MAGBIO, MBI06_g32148_MAGBIO, MBI06_g46093_MAGBIO, MBI06_g47881_MAGBIO, MBI07_g07552_MAGBIO, MBI08_g25563_MAGBIO, MBI10_g08556_MAGBIO, MBI14_g19446_MAGBIO, MBI14_g19448_MAGBIO, MBI15_g19869_MAGBIO, MBI16_g23745_MAGBIO, MBI16_g24707_MAGBIO, MBI16_g42310_MAGBIO, MBI17_g01761_MAGBIO, MBI17_g15293_MAGBIO, MBI18_g28210_MAGBIO, MBI19_g19212_MAGBIO

Cell cycle organisation > organelle division (30):
- MBI01_g36431_MAGBIO
- MBI03_g05982_MAGBIO
- MBI03_g13502_MAGBIO
- MBI03_g26564_MAGBIO
- MBI04_g09482_MAGBIO
- MBI04_g35779_MAGBIO
- MBI05_g08201_MAGBIO
- MBI06_g22405_MAGBIO
- MBI06_g22406_MAGBIO
- MBI06_g27478_MAGBIO
- MBI06_g32742_MAGBIO
- MBI07_g07832_MAGBIO
- MBI08_g10501_MAGBIO
- MBI10_g02216_MAGBIO
- MBI10_g42732_MAGBIO
- MBI11_g04748_MAGBIO
- MBI11_g41396_MAGBIO
- MBI12_g31187_MAGBIO
- MBI13_g29516_MAGBIO
- MBI15_g26077_MAGBIO
- MBI16_g06009_MAGBIO
- MBI16_g25105_MAGBIO
- MBI16_g28233_MAGBIO
- MBI16_g30316_MAGBIO
- MBI16_g36202_MAGBIO
- MBI16_g41929_MAGBIO
- MBI18_g45367_MAGBIO
- MBI19_g03106_MAGBIO
- MBI19_g03257_MAGBIO
- MBI19_g21295_MAGBIO

Cell cycle organisation > germline development (20):
- MBI04_g31964_MAGBIO
- MBI04_g31975_MAGBIO
- MBI04_g34102_MAGBIO
- MBI05_g34364_MAGBIO
- MBI07_g03083_MAGBIO
- MBI08_g12710_MAGBIO
- MBI13_g04499_MAGBIO
- MBI13_g04500_MAGBIO
- MBI15_g03194_MAGBIO
- MBI15_g07480_MAGBIO
- MBI16_g15525_MAGBIO
- MBI16_g23736_MAGBIO
- MBI16_g37880_MAGBIO
- MBI17_g24511_MAGBIO
- MBI17_g24664_MAGBIO
- MBI18_g10388_MAGBIO
- MBI18_g24469_MAGBIO
- MBI19_g31356_MAGBIO
- MBI19_g47477_MAGBIO
- MBI19_g48071_MAGBIO
